External stimuli response > carbon dioxide > sensing and signalling > signal transducer kinase (HT1)
Arabidopsis thaliana, MapMan bin assignment (PLAZA 5.0)

Identifier: 26.2.1.2
Parent bin: External stimuli response > carbon dioxide > sensing and signalling

Genes assigned to this bin (1):
- HT1 (Protein kinase superfamily protein)
